Hydrolases: acting on carbon-sulfur bonds (EC 3.13) in the metabolic network bigg_iAM_Pf480 of Plasmodium falciparum (isolate 3D7)

- Adenosylhomocysteinase (AHCi): S-adenosyl-L-homocysteine + H2O => adenosine + L-homocysteine [cytoplasm]. Genes: PFE1050w. EC 3.13.2.1
